Organism: Homo sapiens
Evidence: text mining, prediction, high-throughput screens or automatic expansion of pathway diagrams; not curated as such by hand

Text-mined or predicted regulation:
- F2 (Prothrombin) acts on [this gene product] [REACH, Sparser; PMID 16814111, 21527521]
- PRRT2 (Proline-rich transmembrane protein 2) acts on [this gene product] [NCI-PID, RLIMS-P; PMID 10644509, 12407104]
- AGT (Angiotensinogen) acts on [this gene product] [Sparser; PMID 19961896]
- ATM (Serine-protein kinase ATM) acts on [this gene product] [NetworKIN; PMID 17570479]
- AVP (Vasopressin-neurophysin 2-copeptin) acts on [this gene product] [Sparser; PMID 18692497]
- CRP (C-reactive protein) acts on [this gene product] [Sparser; PMID 21527521]
- EDN1 (Endothelin-1) acts on [this gene product] [REACH; PMID 24219103]
- EGF (Pro-epidermal growth factor) acts on [this gene product] [REACH; PMID 25000413]
- F2RL1 (Proteinase-activated receptor 2) acts on [this gene product] [Sparser; PMID 21993564]
- HMOX1 (Heme oxygenase 1) acts on [this gene product] [Sparser; PMID 16814111]
- PKD2 (Polycystin-2) acts on [this gene product] [REACH; PMID 20648625]
- PMAIP1 (Phorbol-12-myristate-13-acetate-induced protein 1) acts on [this gene product] [Sparser; PMID 25874616]
- POMC (Pro-opiomelanocortin) acts on [this gene product] [REACH; PMID 19961896]
- PRKDC (DNA-dependent protein kinase catalytic subunit) acts on [this gene product] [NetworKIN; PMID 17570479]
- RPS6KA3 (Ribosomal protein S6 kinase alpha-3) acts on [this gene product] [NetworKIN; PMID 17570479]
- SPG7 (Mitochondrial inner membrane m-AAA protease component paraplegin) acts on [this gene product] [REACH; PMID 25000413]
- TNF (Tumor necrosis factor) acts on [this gene product] [REACH; PMID 25000413]
- WNT3A (Protein Wnt-3a) acts on [this gene product] [BEL-Large-Corpus; PMID 15886323]
- AR (Androgen receptor) induces transcription of [this gene product] [ExTRI, HTRIdb, ReMap, DoRothEA confidence D; PMID 18602367, 20610535]
- Transcription factors without a cited paper, each regulates transcription of [this gene product]: AHR, ARNT, FOXO1, FOXP1, GTF2B, HOXB13, KLF3, MAFB, MAFF, MAFK, NCOA3, NME2, NR5A2, RUNX2, SOX10, SOX2, VDR, ZNF644 [ReMap, DoRothEA confidence D]; CEBPA, CTCF, E2F1, ESR1, FOS, GATA3, HNF4A, MITF, PRDM14, RUNX1, STAT1, TFAP2C, ZNF263 [PAZAR, DoRothEA confidence D]; E2F4 [HOCOMOCO, JASPAR, PAZAR, DoRothEA confidence C]; FOXA1, GATA2 [PAZAR, ReMap, DoRothEA confidence B]
- Phosphorylation at Tyr95 by ABL1 [Sparser; PMID 29933512]
- Phosphorylation at Ser205 by AKT1 [KEA; PMID 17570479]; RPS6KA3 [KEA; PMID 17570479]; PRKCA [PhosphoNetworks]; PRKCD [PhosphoNetworks]
- Phosphorylation at Ser249 by ATM [KEA; PMID 17570479]; PRKDC [KEA; PMID 17570479]; RPS6KA3 [KEA; PMID 17570479]
- Phosphorylation at Ser420 by PRKCA [PhosphoNetworks]; PRKCD [PhosphoNetworks]
- Phosphorylation at Ser421 by [this gene product] [REACH; PMID 28174535]
- Phosphorylation at Ser549 by PRKCH [PhosphoNetworks]; PRKCH [PhosphoNetworks]
- Phosphorylation at Ser738 by PRRT2 [RLIMS-P; PMID 12407104]; F2 [Sparser; PMID 16814111]; WNT3A [BEL-Large-Corpus; PMID 15886323]; SPG7 [REACH; PMID 25000413]; TNF [REACH; PMID 25000413]; EGF [REACH; PMID 25000413]; EDN1 [REACH; PMID 24219103]; HMOX1 [Sparser; PMID 16814111]
- Phosphorylation at Ser742 by ABL1 [RLIMS-P; PMID 15024053]; F2 [REACH, Sparser; PMID 16814111]; SPG7 [REACH; PMID 25000413]; TNF [REACH; PMID 25000413]; EGF [REACH; PMID 25000413]; EDN1 [REACH; PMID 24219103]; HMOX1 [Sparser; PMID 16814111]
- Phosphorylation at Ser910 by PRRT2 [NCI-PID; PMID 10644509]; POMC [REACH; PMID 19961896]; DAPK1 [REACH, Sparser; PMID 21353277]; AGT [Sparser; PMID 19961896]; PKD2 [REACH; PMID 20648625]; F2RL1 [Sparser; PMID 21993564]; PMAIP1 [Sparser; PMID 25874616]; AVP [Sparser; PMID 18692497]; F2 [Sparser; PMID 21527521]; CRP [Sparser; PMID 21527521]; PRKCD [PhosphoNetworks]

Target: PRKD1
Identifier: Q15139
Protein name: Serine/threonine-protein kinase D1